EMBL GEMs Saccharomonospora marina XMU15: Glycerolipid metabolism
Organism: Saccharomonospora marina XMU15
3 reactions and 4 genes.
The model file names no subsystems; reactions are grouped by the subsystem or pathway that their identifiers have in BiGG, VMH, KEGG or MetaCyc, so a group may be only a fragment of its pathway.

reaction | equation | compartment | EC | gene rule | PMID
Alcohol dehydrogenase  glycerol  NADP | D-Glyceraldehyde + H+ + NADPH → Glycerol + NADP+ | cytosol | 1.1.1.72 | WP_009152788.1 | -
Dihydroxyacetone kinase | ATP + Dihydroxyacetone → ADP + Dihydroxyacetone phosphate + H+ | cytosol | 2.7.1.29 | WP_009156206.1 | -
D-Glyceraldehyde dehydrogenase | D-Glyceraldehyde + H2O + NAD+ → (R)-Glycerate + 2 H+ + NADH | cytosol | 1.2.1.3 | WP_009154063.1 or WP_040925927.1 | -

Genes: WP_009152788.1, WP_009156206.1, WP_009154063.1, WP_040925927.1